Pathway: beta-Lactam resistance - Romboutsia ilealis
KEGG pathway ril01501
Organism: Romboutsia ilealis (Prokaryotes > Bacteria > Clostridia > Romboutsia)
Projected from a reference pathway through KEGG orthologs, so not all of it need apply to this organism.
Only part of this genome's gene assignments is listed here.
Class: Human Diseases > Drug resistance: antimicrobial

Interactions and regulation (reference wiring, genes placed by orthology):
  Key: -> activation, -| inhibition, => induced expression, =| repressed expression, --- binding, -+- dissociation, ..> indirect effect, -/- lost interaction, ... state change.
  beta-Lactam antibiotics -| CRIB_2130 [mrcA]; CRIB_1361 [acrB]
  beta-Lactam antibiotics -> CRIB_799 [blaR1]
  CRIB_799 [blaR1] -| CRIB_800 [blaI]

Genes:
  CRIB_800: BlaI family transcriptional regulator, penicillinase repressor [K02171]
  CRIB_799: bla regulator protein blaR1 [K02172]
  CRIB_2130: penicillin-binding protein 1A [K05366; EC 2.4.99.28, 3.4.16.4]
  CRIB_1361: multidrug efflux pump [K18138]
